Urea cycle in Geococcyx californianus

Class: Nitrogen metabolism. Proteins placed by automatic annotation (unreviewed entries).

Sub-pathway: (N(omega)-L-arginino)succinate from L-aspartate and L-citrulline
Step 1 of 1: argininosuccinate synthase (EC 6.3.4.5). Genes: Ass1_1 (GEOCAL_R13619, A0A7K4JPG0)
  L-citrulline + L-aspartate + ATP = 2-(N(omega)-L-arginino)succinate + AMP + diphosphate + H(+) [RHEA:10932]
